Organism: Trifolium pratense
Source: MapMan bin assignment (PLAZA 5.0)

Genes assigned to this bin (2):
- TPR.G2508
- TPR.G28499

MapMan bin: Cellular respiration > pyruvate oxidation > mitochondrial pyruvate dehydrogenase complex > component E2
Identifier: 2.2.1.2
Parent bin: Cellular respiration > pyruvate oxidation > mitochondrial pyruvate dehydrogenase complex
